Molybdopterin biosynthesis in Hemiprocne comata

Class: Cofactor biosynthesis. Proteins placed by automatic annotation (unreviewed entries).

Member: molybdopterin molybdotransferase (EC 2.10.1.1); molybdopterin adenylyltransferase (EC 2.7.7.75). Genes: Gphn (HEMCOM_R07533, A0A7K9DLG9)
  adenylyl-molybdopterin + molybdate = Mo-molybdopterin + AMP + H(+) [RHEA:35047]
  molybdopterin + ATP + H(+) = adenylyl-molybdopterin + diphosphate [RHEA:31331]
